Heme A biosynthesis in Winogradskyella sediminis

Class: Porphyrin-containing compound metabolism. Proteins placed by automatic annotation (unreviewed entries).

Sub-pathway: heme A from heme O
Step 1 of 1: heme a synthase (EC 1.17.99.9). Genes: ctaA (SAMN04489797_0641, A0A1H1NLU5)
  Fe(II)-heme o + 2 A + H2O = Fe(II)-heme a + 2 AH2 [RHEA:63388]
